One subsystem of EMBL GEMs Marinobacter santoriniensis NKSG1, a genome-scale metabolic model of Marinobacter santoriniensis NKSG1: 12 reactions and 17 genes.
The model file names no subsystems; reactions are grouped by the subsystem or pathway that their identifiers have in BiGG, VMH, KEGG or MetaCyc, so a group may be only a fragment of its pathway.

1. Oxoglutarate dehydrogenase (dihydrolipoamide S-succinyltransferase), EC 2.3.1.61
   CoA + S Succinyldihydrolipoamide -> Succinyl-CoA + Dihydrolipoamide  (cytosol)
   Genes: WP_008938186.1 or WP_008938283.1

2. Succinyl-CoA synthetase (ADP-forming), EC 6.2.1.5
   ATP + CoA + Succinate <-> ADP + Phosphate + Succinyl-CoA  (cytosol)
   Genes: WP_008938188.1 and WP_008938189.1

3. Fumarase, EC 4.2.1.2
   Fumarate + H2O <-> L-Malate  (cytosol)
   Genes: WP_008937752.1 or WP_008939517.1

4. Malate dehydrogenase (ubiquinone 8 as acceptor)
   L-Malate + Ubiquinone-8 -> Oxaloacetate + Ubiquinol-8  (cytosol)
   Genes: WP_008939507.1

5. Citrate synthase, EC 2.3.3.3
   Acetyl-CoA + H2O + Oxaloacetate -> Citrate + CoA + H+  (cytosol)
   Genes: WP_008938180.1

6. Aconitase, EC 4.2.1.3
   Citrate <-> Isocitrate  (cytosol)
   Genes: WP_008938706.1 or WP_008939766.1

7. Aconitase (half-reaction B, Isocitrate hydro-lyase), EC 4.2.1.3
   Cis-Aconitate + H2O <-> Isocitrate  (cytosol)
   Genes: WP_008938706.1 or WP_008939766.1

8. Isocitrate dehydrogenase (NADP), EC 1.1.1.42
   Isocitrate + NADP+ <-> 2-Oxoglutarate + CO2 + NADPH  (cytosol)
   Genes: WP_008940149.1

9. 2-Oxogluterate dehydrogenase, EC 2.3.1.61
   2-Oxoglutarate + CoA + NAD+ -> CO2 + NADH + Succinyl-CoA  (cytosol)
   Genes: WP_008938185.1 and WP_008938186.1 and WP_008938187.1

10. Aconitase (half-reaction A, Citrate hydro-lyase), EC 4.2.1.3
   Citrate <-> Cis-Aconitate + H2O  (cytosol)
   Genes: WP_008938706.1 or WP_008939766.1

11. Malate dehydrogenase (menaquinone 8 as acceptor)
   L-Malate + Menaquinone 8 -> Menaquinol 8 + Oxaloacetate  (cytosol)
   Genes: WP_008939507.1

12. Succinate dehydrogenase, EC 1.3.5.1
   FADH2 + Fumarate -> FAD + Succinate  (cytosol)
   Genes: WP_008938181.1 and WP_008938182.1 and WP_008938183.1 and WP_008938184.1

Subsystem: Citric Acid Cycle